Transferases: glycosyltransferases (EC 2.4) in the metabolic network rhea_CHLTE of Chlorobaculum tepidum (strain ATCC 49652 / DSM 12025 / NBRC 103806 / TLS) (Chlorobium tepidum)

- nicotinate-nucleotide--dimethylbenzimidazole phosphoribosyltransferase: nicotinate beta-D-ribonucleotide + 5,6-dimethylbenzimidazole <=> alpha-ribazole 5'-phosphate + H(+) + nicotinate [generic compartment 1]. Genes: CT0946. EC 2.4.2.21
- ATP phosphoribosyltransferase: diphosphate + 1-(5-phospho-beta-D-ribosyl)-ATP <=> 5-phospho-alpha-D-ribose 1-diphosphate + ATP [generic compartment 1]. Genes: CT1988. EC 2.4.2.17
- starch synthase: [(1->4)-alpha-D-glucosyl](n) + ADP-alpha-D-glucose <=> [(1->4)-alpha-D-glucosyl](n+1) + ADP [generic compartment 1]. Genes: CT2012. EC 2.4.1.21
- S-adenosylmethionine:tRNA ribosyltransferase-isomerase: 7-aminomethyl-7-carbaguanosine(34) in tRNA + S-adenosyl-L-methionine <=> epoxyqueuosine(34) in tRNA + adenine + L-methionine [generic compartment 1]. Genes: CT0545. EC 2.4.99.17
- starch synthase (maltosyl-transferring): [(1->4)-alpha-D-glucosyl](n+2) + phosphate <=> [(1->4)-alpha-D-glucosyl](n) + alpha-maltose 1-phosphate [generic compartment 1]. Genes: CT2089. EC 2.4.99.16
- adenine phosphoribosyltransferase: diphosphate + AMP <=> 5-phospho-alpha-D-ribose 1-diphosphate + adenine [generic compartment 1]. Genes: CT0293. EC 2.4.2.7
- anthranilate phosphoribosyltransferase: diphosphate + N-(5-phospho-beta-D-ribosyl)anthranilate <=> 5-phospho-alpha-D-ribose 1-diphosphate + anthranilate [generic compartment 1]. Genes: CT1609. EC 2.4.2.18
- undecaprenyldiphospho-muramoylpentapeptide beta-N-acetylglucosaminyltransferase: UDP + di-trans,octa-cis-undecaprenyl diphospho-[N-acetyl-alpha-D-glucosaminyl-(1->4)]-N-acetyl-alpha-D-muramoyl-L-alanyl-D-glutamyl-meso-2,6-diaminopimeloyl-D-alanyl-D-alanine + H(+) <=> UDP-N-acetyl-alpha-D-glucosamine + di-trans,octa-cis-undecaprenyl diphospho-N-acetyl-alpha-D-muramoyl-L-alanyl-D-glutamyl-meso-2,6-diaminopimeloyl-D-alanyl-D-alanine [generic compartment 1]. Genes: CT0034. EC 2.4.1.227
